Clusters of the STRING functional association network
Organism: Enterobacter ludwigii

Mixed, incl. POTRA domain, and Methyltransferase small domain: rsmC, tsx, ytfM, GCA_900068845_01074, GCA_900068845_01075
Mixed, incl. cAMP, and Uncharacterised protein family (UPF0227): GCA_900068845_01173, nudF, yqiB, GCA_900068845_01176, yqiA
Mostly uncharacterized, incl. Repressor, and Flavoprotein-like superfamily: GCA_900068845_00248, rraB, nlpI, tusA, GCA_900068845_00650, rlmM, GCA_900068845_00655, gcvA, mutH, argR, GCA_900068845_01184, mdaB, GCA_900068845_01186, GCA_900068845_01585, fadR, prc, GCA_900068845_01632, ndpA, yejL, GCA_900068845_02120, yfbV, cvpA, GCA_900068845_02203, yfcM, GCA_900068845_02205, GCA_900068845_02206, yfcB, yfcN, GCA_900068845_02210, GCA_900068845_02563, slyD, yheV, kefB, kefG, yheS, GCA_900068845_02575, yheU, prkB, GCA_900068845_03511, fur, fldA, ybfE, GCA_900068845_03540, GCA_900068845_03541, pgm, GCA_900068845_03784, GCA_900068845_04414, GCA_900068845_04417, GCA_900068845_04551, fabR, metJ, GCA_900068845_04662
Mostly uncharacterized, incl. Repressor, and Single-stranded RNA binding: GCA_900068845_00248, rraB, nlpI, tusA, GCA_900068845_00650, mutH, argR, GCA_900068845_01585, fadR, prc, GCA_900068845_01632, ndpA, yejL, GCA_900068845_02120, yfbV, cvpA, GCA_900068845_02203, yfcM, GCA_900068845_02205, GCA_900068845_02206, yfcB, yfcN, GCA_900068845_02210, GCA_900068845_02563, GCA_900068845_03511, fur, fldA, ybfE, GCA_900068845_03540, GCA_900068845_03541, pgm, GCA_900068845_03784, GCA_900068845_04414, GCA_900068845_04417, GCA_900068845_04551, fabR, metJ, GCA_900068845_04662
Mixed, incl. Repressor, and Single-stranded RNA binding: GCA_900068845_00248, rraB, nlpI, tusA, GCA_900068845_00650, mutH, argR, GCA_900068845_01585, fadR, prc, GCA_900068845_01632, ndpA, yejL, GCA_900068845_02120, yfbV, cvpA, GCA_900068845_02210, GCA_900068845_02563, GCA_900068845_03511, fur, fldA, ybfE, GCA_900068845_03540, GCA_900068845_03541, pgm, GCA_900068845_03784, GCA_900068845_04414, GCA_900068845_04417, GCA_900068845_04551, fabR, metJ, GCA_900068845_04662
Mixed, incl. Single-stranded RNA binding, and Repressor: GCA_900068845_00248, rraB, nlpI, tusA, GCA_900068845_00650, mutH, argR, GCA_900068845_01585, fadR, prc, GCA_900068845_01632, ndpA, yejL, GCA_900068845_02120, yfbV, cvpA, GCA_900068845_02210, GCA_900068845_02563, GCA_900068845_03511, GCA_900068845_03784, GCA_900068845_04414, GCA_900068845_04417, metJ, GCA_900068845_04662
Mixed, incl. Single-stranded RNA binding, and Repressor: nlpI, GCA_900068845_00650, mutH, argR, fadR, prc, GCA_900068845_01632, ndpA, yejL, GCA_900068845_02120, yfbV, cvpA, GCA_900068845_02210, GCA_900068845_02563, GCA_900068845_04417, metJ, GCA_900068845_04662
Mixed, incl. Repressor, and Gluconokinase activity: GCA_900068845_00650, mutH, argR, fadR, ndpA, yejL, GCA_900068845_02120, yfbV, GCA_900068845_02210, GCA_900068845_02563, metJ, GCA_900068845_04662
Mixed, incl. Ribbon-helix-helix, and Enzyme activator activity: GCA_900068845_00650, yfbV, GCA_900068845_02210, metJ, GCA_900068845_04662
Aminoacyl-tRNA synthetase, class I, conserved site, and Aspartyl/Asparaginyl-tRNA synthetase, class IIb: proS, ileS, GCA_900068845_00870, argS, metG, GCA_900068845_02175, gltX, leuS, glnS, asnS
Mixed, incl. Flavodoxin domain, and Ferric uptake regulator family: fur, fldA, ybfE, GCA_900068845_03540, GCA_900068845_03541, pgm
Mixed, incl. Small MutS-related domain, and DNA methylation on adenine: GCA_900068845_02203, yfcM, GCA_900068845_02205, GCA_900068845_02206, yfcB, yfcN
Mixed, incl. Flavodoxin-like fold, and K+/H+ exchanger: GCA_900068845_01184, mdaB, GCA_900068845_01186, slyD, yheV, kefB, kefG, yheS, GCA_900068845_02575, yheU, prkB
Mixed, incl. K+/H+ exchanger, and Flavodoxin-like fold: slyD, yheV, kefB, kefG, yheS
Aminoacyl-tRNA synthetase, class Ia, anticodon-binding: proS, ileS, argS, metG, leuS
Mostly uncharacterized, incl. UspA, and Crp-type HTH domain: rpoS, GCA_900068845_00715, GCA_900068845_00716, GCA_900068845_01460, GCA_900068845_01461, fnr, uspE, GCA_900068845_01534, GCA_900068845_01535, btuR, ompW, yohC, GCA_900068845_04727
Mixed, incl. UspA, and Crp-type HTH domain: GCA_900068845_01460, GCA_900068845_01461, fnr, uspE, ompW
Mixed, incl. Peptidase family S49, and Regulation of binding: GCA_900068845_00715, GCA_900068845_00716, GCA_900068845_01534, GCA_900068845_01535, btuR
Mixed, incl. L,D-transpeptidase catalytic domain, and DNA condensation: GCA_900068845_03260, GCA_900068845_03625, GCA_900068845_03762, GCA_900068845_03763, mukF, mukE, mukB, GCA_900068845_03767, GCA_900068845_03768, GCA_900068845_03769, GCA_900068845_03793, ycbG
DNA condensation, and DUF218 domain: GCA_900068845_03762, GCA_900068845_03763, mukF, mukE, mukB
L,D-transpeptidase catalytic domain, and Peptidoglycan turnover: GCA_900068845_03260, GCA_900068845_03625, GCA_900068845_03767, GCA_900068845_03768, GCA_900068845_03769
Mixed, incl. Ubiquinone metabolic process, and Acetyltransferase (GNAT) domain: GCA_900068845_00260, GCA_900068845_00261, GCA_900068845_00262, GCA_900068845_00263, yhbU, GCA_900068845_00265, yhbW, ubiD, ubiX, GCA_900068845_03199, GCA_900068845_03412
Peptidase family U32, and SCP-2 sterol transfer family: GCA_900068845_00262, GCA_900068845_00263, yhbU, GCA_900068845_00265, yhbW
Phosphorelay signal transduction system, and CHASE4 domain: arcA, dacB, pmrA, GCA_900068845_00289, arcB, GCA_900068845_00443, GCA_900068845_00444, GCA_900068845_00896, GCA_900068845_00898, GCA_900068845_00942, GCA_900068845_00943, GCA_900068845_00985, GCA_900068845_00986, GCA_900068845_00987, GCA_900068845_01125, GCA_900068845_01126, GCA_900068845_01127, GCA_900068845_01223, GCA_900068845_01236, GCA_900068845_01288, GCA_900068845_01289, GCA_900068845_01746, GCA_900068845_01747, GCA_900068845_01930, GCA_900068845_02142, GCA_900068845_02357, GCA_900068845_02358, GCA_900068845_02390, GCA_900068845_02391, GCA_900068845_02430, GCA_900068845_02761, GCA_900068845_02762, GCA_900068845_02763, GCA_900068845_03286, GCA_900068845_03302, phoB, GCA_900068845_03341, GCA_900068845_03583, GCA_900068845_04007, GCA_900068845_04268, GCA_900068845_04269, envZ, ompR
Two-component regulatory system, and PAS domain: arcA, dacB, pmrA, GCA_900068845_00289, arcB, GCA_900068845_00443, GCA_900068845_00444, GCA_900068845_00896, GCA_900068845_00898, GCA_900068845_00942, GCA_900068845_00943, GCA_900068845_01126, GCA_900068845_01223, GCA_900068845_01236, GCA_900068845_01289, GCA_900068845_01746, GCA_900068845_01747, GCA_900068845_01930, GCA_900068845_02142, GCA_900068845_02357, GCA_900068845_02358, GCA_900068845_02430, GCA_900068845_02761, GCA_900068845_02762, GCA_900068845_02763, GCA_900068845_03286, GCA_900068845_03302, phoB, GCA_900068845_03341, GCA_900068845_03583, GCA_900068845_04007, GCA_900068845_04268, GCA_900068845_04269, envZ, ompR
Phosphorelay signal transduction system: arcA, arcB, GCA_900068845_00443, GCA_900068845_00444, GCA_900068845_00896, GCA_900068845_00898, GCA_900068845_00942, GCA_900068845_00943, GCA_900068845_01126, GCA_900068845_01223, GCA_900068845_01236, GCA_900068845_01289, GCA_900068845_01746, GCA_900068845_01747, GCA_900068845_01930, GCA_900068845_02142, GCA_900068845_02357, GCA_900068845_02358, GCA_900068845_02430, GCA_900068845_03286, GCA_900068845_03302, phoB, GCA_900068845_03341, GCA_900068845_03583, GCA_900068845_04007, GCA_900068845_04268, GCA_900068845_04269, envZ, ompR
His Kinase A (phosphoacceptor) domain, and Transcriptional regulatory protein, C terminal: arcB, GCA_900068845_00443, GCA_900068845_00444, GCA_900068845_00896, GCA_900068845_00898, GCA_900068845_01126, GCA_900068845_01223, GCA_900068845_01236, GCA_900068845_01289, GCA_900068845_01930, GCA_900068845_02142, GCA_900068845_02357, GCA_900068845_02358, GCA_900068845_02430, GCA_900068845_03286, GCA_900068845_03302, phoB, GCA_900068845_03341, GCA_900068845_03583, GCA_900068845_04007, GCA_900068845_04268, GCA_900068845_04269, envZ, ompR
Histidine Phosphotransfer domain, and PAS domain: arcB, GCA_900068845_00443, GCA_900068845_00444, GCA_900068845_00896, GCA_900068845_00898, GCA_900068845_01126, GCA_900068845_01223, GCA_900068845_01236, GCA_900068845_01289, GCA_900068845_02142, GCA_900068845_02357, GCA_900068845_02358, GCA_900068845_02430, GCA_900068845_03286, GCA_900068845_03302, GCA_900068845_03583
Histidine Phosphotransfer domain, and CHASE4 domain: arcB, GCA_900068845_00896, GCA_900068845_01126, GCA_900068845_01223, GCA_900068845_01236, GCA_900068845_01289, GCA_900068845_02142, GCA_900068845_02430, GCA_900068845_03286, GCA_900068845_03302, GCA_900068845_03583
Histidine Phosphotransfer domain: arcB, GCA_900068845_00896, GCA_900068845_01126, GCA_900068845_01289, GCA_900068845_03583
Helix_turn_helix, Lux Regulon: GCA_900068845_01125, GCA_900068845_01127, GCA_900068845_01288, GCA_900068845_02390, GCA_900068845_02391
Methyl-accepting chemotaxis-like domains (chemotaxis sensory transducer)., and CheW-like domain: GCA_900068845_00462, GCA_900068845_01454, GCA_900068845_01911, GCA_900068845_02690, GCA_900068845_03000, GCA_900068845_03123, GCA_900068845_03144, GCA_900068845_03285, GCA_900068845_03480, GCA_900068845_03637, cheA, cheW, GCA_900068845_04060, GCA_900068845_04061, GCA_900068845_04062, cheR, cheB, cheY, cheZ, GCA_900068845_04507
Taxis: GCA_900068845_00462, GCA_900068845_01454, GCA_900068845_03000, GCA_900068845_03123, GCA_900068845_03480, cheA, cheW, GCA_900068845_04060, GCA_900068845_04061, GCA_900068845_04062, cheR, cheB, cheY, cheZ, GCA_900068845_04507
Taxis: GCA_900068845_03000, cheA, cheW, GCA_900068845_04060, GCA_900068845_04061, GCA_900068845_04062, cheR, cheB, cheY, cheZ
Mixed, incl. Pseudouridine synthase, RsuA/RluA-like, and GTP binding domain: pyrH, rluA, obg, dnaB, GCA_900068845_00544, GCA_900068845_00576, rluD, trmD, rimM, ffh, mnmE, rsmG, mnmG, rlmB, dnaG, tsaD, rluB, GCA_900068845_01611, der, GCA_900068845_02545, rluA-2, cmk, rluC, pheS, pheT, spoT, trmH, recG, engB
Phosphorelay response regulator activity, and Protein phosphatase: GCA_900068845_04062, cheR, cheB, cheY, cheZ
Mixed, incl. Pseudouridine synthase, RluA-like, conserved site, and RNA 2-O ribose methyltransferase substrate binding: rluA, obg, GCA_900068845_00576, rluD, mnmE, rsmG, mnmG, rlmB, GCA_900068845_02545, rluA-2, rluC, engB
Diguanylate cyclase, and Putative diguanylate phosphodiesterase: GCA_900068845_00204, GCA_900068845_00637, GCA_900068845_00815, GCA_900068845_00820, GCA_900068845_01012, GCA_900068845_01134, GCA_900068845_01208, GCA_900068845_01209, GCA_900068845_01290, GCA_900068845_01331, gmr, GCA_900068845_01618, GCA_900068845_01721, GCA_900068845_01882, GCA_900068845_01952, GCA_900068845_02047, GCA_900068845_02107, GCA_900068845_02405, GCA_900068845_03040, GCA_900068845_03645, GCA_900068845_04010, GCA_900068845_04320, GCA_900068845_04327, GCA_900068845_04365, GCA_900068845_04500, GCA_900068845_04506
Diguanylate cyclase, and CSS motif domain associated with EAL: GCA_900068845_00204, GCA_900068845_00815, GCA_900068845_00820, GCA_900068845_01012, GCA_900068845_01134, GCA_900068845_01290, GCA_900068845_01331, GCA_900068845_01618, GCA_900068845_01721, GCA_900068845_01952, GCA_900068845_02047, GCA_900068845_02107, GCA_900068845_02405, GCA_900068845_03040, GCA_900068845_04010, GCA_900068845_04320, GCA_900068845_04327, GCA_900068845_04365, GCA_900068845_04500, GCA_900068845_04506
Diguanylate cyclase, and CSS motif domain associated with EAL: GCA_900068845_00815, GCA_900068845_00820, GCA_900068845_01012, GCA_900068845_01134, GCA_900068845_01290, GCA_900068845_01618, GCA_900068845_02047, GCA_900068845_02107, GCA_900068845_03040, GCA_900068845_04320, GCA_900068845_04327, GCA_900068845_04500, GCA_900068845_04506
